# Aminoacyl-tRNA biosynthesis - Geoalkalibacter subterraneus
KEGG pathway gsb00970
Organism: Geoalkalibacter subterraneus (Prokaryotes > Bacteria > Thermodesulfobacteriota > Geoalkalibacter)
The steps and any description are KEGG's general ones. This genome's genes are matched to them by orthology.
Class: Genetic Information Processing > Translation

[Reactions]
L-Tyrosine => L-Tyrosyl-tRNA(Tyr). ATP + L-Tyrosine + tRNA(Tyr) <=> AMP + Diphosphate + L-Tyrosyl-tRNA(Tyr) (R02918, EC 6.1.1.1). Catalysed by tyrosyl-tRNA synthetase: GSUB_12215.
L-Alanine => L-Alanyl-tRNA. ATP + L-Alanine + tRNA(Ala) <=> AMP + Diphosphate + L-Alanyl-tRNA (R03038, EC 6.1.1.7). Catalysed by alanyl-tRNA synthetase: GSUB_03075.
L-Arginine => L-Arginyl-tRNA(Arg). ATP + L-Arginine + tRNA(Arg) <=> AMP + Diphosphate + L-Arginyl-tRNA(Arg) (R03646, EC 6.1.1.19). Catalysed by arginyl-tRNA synthetase: argS (GSUB_12425).
L-Asparagine => L-Asparaginyl-tRNA(Asn). ATP + L-Asparagine + tRNA(Asn) <=> AMP + Diphosphate + L-Asparaginyl-tRNA(Asn) (R03648, EC 6.1.1.22). Catalysed by asparaginyl-tRNA synthetase: GSUB_03940.
L-Asparaginyl-tRNA(Asn) => L-Aspartyl-tRNA(Asn). L-Asparaginyl-tRNA(Asn) + L-Glutamate + Orthophosphate + ADP <=> L-Aspartyl-tRNA(Asn) + L-Glutamine + ATP + H2O (R04212, EC 6.3.5.6). Catalysed by aspartyl-tRNA(Asn)/glutamyl-tRNA(Gln) amidotransferase subunit A: gatA (GSUB_02145); aspartyl-tRNA(Asn)/glutamyl-tRNA(Gln) amidotransferase subunit B: GSUB_02150; aspartyl-tRNA(Asn)/glutamyl-tRNA(Gln) amidotransferase subunit C: gatC (GSUB_02140).
L-Cysteine => L-Cysteinyl-tRNA(Cys). ATP + L-Cysteine + tRNA(Cys) <=> AMP + Diphosphate + L-Cysteinyl-tRNA(Cys) (R03650, EC 6.1.1.16). Catalysed by cysteinyl-tRNA synthetase: cysS (GSUB_00505).
L-Glutamine => Glutaminyl-tRNA. ATP + L-Glutamine + tRNA(Gln) <=> AMP + Diphosphate + Glutaminyl-tRNA (R03652, EC 6.1.1.18). Catalysed by glutaminyl-tRNA synthetase: GSUB_00475.
Glutaminyl-tRNA => L-Glutamyl-tRNA(Gln). Glutaminyl-tRNA + L-Glutamate + Orthophosphate + ADP <=> L-Glutamyl-tRNA(Gln) + L-Glutamine + ATP + H2O (R03905, EC 6.3.5.7). Catalysed by aspartyl-tRNA(Asn)/glutamyl-tRNA(Gln) amidotransferase subunit A: gatA; aspartyl-tRNA(Asn)/glutamyl-tRNA(Gln) amidotransferase subunit B: GSUB_02150; aspartyl-tRNA(Asn)/glutamyl-tRNA(Gln) amidotransferase subunit C: gatC.
Glycine => Glycyl-tRNA(Gly). ATP + Glycine + tRNA(Gly) <=> AMP + Diphosphate + Glycyl-tRNA(Gly) (R03654, EC 6.1.1.14). Catalysed by glycyl-tRNA synthetase alpha chain: GSUB_11945; glycyl-tRNA synthetase beta chain: GSUB_11940.
L-Isoleucine => L-Isoleucyl-tRNA(Ile). ATP + L-Isoleucine + tRNA(Ile) <=> AMP + Diphosphate + L-Isoleucyl-tRNA(Ile) (R03656, EC 6.1.1.5). Catalysed by isoleucyl-tRNA synthetase: ileS (GSUB_01730).
L-Leucine => L-Leucyl-tRNA. ATP + L-Leucine + tRNA(Leu) <=> AMP + Diphosphate + L-Leucyl-tRNA (R03657, EC 6.1.1.4). Catalysed by leucyl-tRNA synthetase: leuS (GSUB_07600).
L-Lysine => L-Lysyl-tRNA. ATP + L-Lysine + tRNA(Lys) <=> AMP + Diphosphate + L-Lysyl-tRNA (R03658, EC 6.1.1.6). Catalysed by lysyl-tRNA synthetase, class II: lysS (GSUB_10480).
L-Methionine => L-Methionyl-tRNA. ATP + L-Methionine + tRNA(Met) <=> AMP + Diphosphate + L-Methionyl-tRNA (R03659, EC 6.1.1.10). Catalysed by methionyl-tRNA synthetase: GSUB_07500.
L-Methionyl-tRNA + 10-Formyltetrahydrofolate <=> Tetrahydrofolate + N-Formylmethionyl-tRNA (R03940, EC 2.1.2.9). Catalysed by methionyl-tRNA formyltransferase: GSUB_01545.
L-Phenylalanine => L-Phenylalanyl-tRNA(Phe). ATP + L-Phenylalanine + tRNA(Phe) <=> AMP + Diphosphate + L-Phenylalanyl-tRNA(Phe) (R03660, EC 6.1.1.20). Catalysed by phenylalanyl-tRNA synthetase alpha chain: GSUB_07760; phenylalanyl-tRNA synthetase beta chain: GSUB_07765.
L-Proline => L-Prolyl-tRNA(Pro). ATP + L-Proline + tRNA(Pro) <=> AMP + Diphosphate + L-Prolyl-tRNA(Pro) (R03661, EC 6.1.1.15). Catalysed by prolyl-tRNA synthetase: GSUB_12780.
L-Serine => L-Seryl-tRNA(Ser). ATP + L-Serine + tRNA(Ser) <=> AMP + Diphosphate + L-Seryl-tRNA(Ser) (R03662, EC 6.1.1.11). Catalysed by seryl-tRNA synthetase: GSUB_00840.
L-Threonine => L-Threonyl-tRNA(Thr). ATP + L-Threonine + tRNA(Thr) <=> AMP + Diphosphate + L-Threonyl-tRNA(Thr) (R03663, EC 6.1.1.3). Catalysed by threonyl-tRNA synthetase: GSUB_07740.
L-Tryptophan => L-Tryptophanyl-tRNA(Trp). ATP + L-Tryptophan + tRNA(Trp) <=> AMP + Diphosphate + L-Tryptophanyl-tRNA(Trp) (R03664, EC 6.1.1.2). Catalysed by tryptophanyl-tRNA synthetase: GSUB_12045.
L-Valine => L-Valyl-tRNA(Val). ATP + L-Valine + tRNA(Val) <=> AMP + Diphosphate + L-Valyl-tRNA(Val) (R03665, EC 6.1.1.9). Catalysed by valyl-tRNA synthetase: GSUB_11175.
L-Aspartate => L-Aspartyl-tRNA(Asp). tRNA(Asp) + L-Aspartate + ATP <=> L-Aspartyl-tRNA(Asp) + Diphosphate + AMP (R05577, EC 6.1.1.12). Catalysed by aspartyl-tRNA synthetase: GSUB_04800.
L-Glutamate => L-Glutamyl-tRNA(Glu). tRNA(Glu) + L-Glutamate + ATP <=> L-Glutamyl-tRNA(Glu) + Diphosphate + AMP (R05578, EC 6.1.1.17). Catalysed by glutamyl-tRNA synthetase: GSUB_07135.
L-Serine => L-Seryl-tRNA(Sec). ATP + L-Serine + tRNA(Sec) <=> AMP + Diphosphate + L-Seryl-tRNA(Sec) (R08218, EC 6.1.1.11). Catalysed by seryl-tRNA synthetase: GSUB_00840.
L-Seryl-tRNA(Sec) => L-Selenocysteinyl-tRNA(Sec). L-Seryl-tRNA(Sec) + Selenophosphoric acid <=> L-Selenocysteinyl-tRNA(Sec) + Orthophosphate (R08219, EC 2.9.1.1). Catalysed by L-seryl-tRNA(Ser) seleniumtransferase: GSUB_12885.

[Other genes on the map]
GSUB_01700: tRNA-Ala [K14218]
GSUB_05365: tRNA-Ala [K14218]
GSUB_12150: tRNA-Ala [K14218]
GSUB_12175: tRNA-Ala [K14218]
GSUB_12200: tRNA-Ala [K14218]
GSUB_00860: tRNA-Arg [K14219]
GSUB_05990: tRNA-Arg [K14219]
GSUB_07815: tRNA-Arg [K14219]
GSUB_11635: tRNA-Arg [K14219]
GSUB_01350: tRNA-Asn [K14220]
GSUB_06030: tRNA-Asp [K14221]
GSUB_06040: tRNA-Asp [K14221]
GSUB_07120: tRNA-Cys [K14222]
GSUB_05575: tRNA-Gln [K14223]
GSUB_06480: tRNA-Gln [K14223]
GSUB_13875: tRNA-Glu [K14224]
GSUB_13880: tRNA-Glu [K14224]
GSUB_08660: tRNA-Gly [K14225]
GSUB_10280: tRNA-Gly [K14225]
GSUB_12735: tRNA-Gly [K14225]
GSUB_05995: tRNA-His [K14226]
GSUB_12155: tRNA-Ile [K14227]
GSUB_12180: tRNA-Ile [K14227]
GSUB_12205: tRNA-Ile [K14227]
GSUB_04400: tRNA-Leu [K14228]
GSUB_05135: tRNA-Leu [K14228]
GSUB_06000: tRNA-Leu [K14228]
GSUB_06940: tRNA-Leu [K14228]
GSUB_09420: tRNA-Leu [K14228]
GSUB_13885: tRNA-Lys [K14229]
GSUB_02580: tRNA-Met [K14230]
GSUB_12410: tRNA-Met [K14230]
GSUB_12415: tRNA-Met [K14230]
GSUB_13945: tRNA-Met [K14230]
GSUB_15965: tRNA-Phe [K14231]
GSUB_01615: tRNA-Pro [K14232]
GSUB_05985: tRNA-Pro [K14232]
GSUB_09110: tRNA-Pro [K14232]
GSUB_00845: tRNA-Ser [K14233]
GSUB_00850: tRNA-Ser [K14233]
GSUB_01215: tRNA-Ser [K14233]
GSUB_01290: tRNA-Ser [K14233]
GSUB_03250: tRNA-Thr [K14234]
GSUB_12730: tRNA-Thr [K14234]
GSUB_12745: tRNA-Thr [K14234]
GSUB_01950: tRNA-Trp [K14235]
GSUB_12720: tRNA-Trp [K14235]
GSUB_12740: tRNA-Tyr [K14236]
GSUB_06035: tRNA-Val [K14237]
GSUB_07735: tRNA-Val [K14237]
GSUB_09340: tRNA-Val [K14237]
GSUB_12855: tRNA-Sec [K14238]
